Lysine biosynthesis in Butyricimonas faecalis
Subsystem of 2093856.3 (emmamglass/ProbioticsAndWomensHealth), a genome-scale metabolic model of Butyricimonas faecalis. It holds 12 reactions and 13 genes.
The model file names no subsystems; reactions are grouped by the subsystem or pathway that their identifiers have in BiGG, VMH, KEGG or MetaCyc, so a group may be only a fragment of its pathway.
Gene identifiers with a prefix, such as sanc:SANR_1628, appear to be sequence matches in KEGG and can belong to other species.

1. N-Succinyl-LL-2,6-diaminoheptanedioate amidohydrolase (rxn01973_c), EC 3.5.1.18
   N-Succinyl-L-2,6-diaminopimelate + H2O <=> Succinate + LL-2,6-Diaminopimelate  (cytosol)
   Genes: sanc:SANR_1628

2. LL-2,6-Diaminoheptanedioate 2-epimerase (rxn01974_c), EC 5.1.1.7
   LL-2,6-Diaminopimelate <=> meso-2,6-Diaminopimelate  (cytosol)

3. Udp-N-Acetylmuramoyl-L-Alanyl-D-Glutamate:(L)-Meso-2,6-Diaminoheptanedioate Gamma-Ligase (Adp-Forming) (rxn02011_c), EC 6.3.2.13
   meso-2,6-Diaminopimelate + ATP + UDP-N-acetylmuramoyl-L-alanyl-D-glutamate => UDP-N-acetylmuramoyl-L-alanyl-D-gamma-glutamyl-meso-2-6-diaminopimelate + ADP + Phosphate + H+  (cytosol)
   Genes: smur:BWP33_05770 or buy:D8S85_05275

4. UDP-N-acetylmuramoyl-L-alanyl-D-glutamyl-meso-2,6-diaminopimeloyl-D-alanyl-D-alanine synthetase (rxn13914_c), EC 6.3.2.10, 6.3.2.15
   Ala-Ala + UDP-N-acetylmuramoyl-L-alanyl-D-gamma-glutamyl-meso-2-6-diaminopimelate + ATP <=> UDP-N-acetylmuramoyl-L-alanyl-D-glutamyl-6-carboxy-L-lysyl-D-alanyl- D-alanine + ADP + Phosphate + H+  (cytosol)
   Genes: net:Neut_0908 or buy:D8S85_09325 or dsf:UWK_01734 or hmo:HM1_1592

5. DAP-decarboxylase (rxn27788_c), EC 4.1.1.20
   H+ + meso-2,6-Diaminopimelate => CO2 + L-Lysine  (cytosol)
   Genes: buy:D8S85_18460

6. N6-(L-1,3-Dicarboxypropyl)-L-Lysine:Nad+ Oxidoreductase (L-Lysine-Forming) (rxn00510_c), EC 1.5.1.7
   Saccharopine + H2O + NAD <=> NADH + 2-Oxoglutarate + L-Lysine + H+  (cytosol)
   Genes: buy:D8S85_00180

7. N-Succinyl-L-2,6-Diaminoheptanedioate:2-Oxoglutarate Amino-Transferase (rxn03087_c), EC 2.6.1.17
   2-Oxoglutarate + N-Succinyl-L-2,6-diaminopimelate <=> N-Succinyl-L-2-amino-6-oxopimelate + L-Glutamate  (cytosol)
   Genes: buy:D8S85_11910

8. 2-Aminoadipic Aminotransferase (rxn17384_c), EC 2.6.1.39
   L-2-Aminoadipate + 2-Oxoglutarate <=> 2-Oxoadipate + L-Glutamate  (cytosol)
   Genes: buy:D8S85_13545

9. Succinyl-Coa:2,3,4,5-Tetrahydropyridine-2,6-Dicarboxylate N-Succinyltransferase (rxn03031_c), EC 2.3.1.117
   H2O + Succinyl-CoA + tetrahydrodipicolinate <=> N-Succinyl-L-2-amino-6-oxopimelate + CoA  (cytosol)

10. meso-2,6-diaminoheptanedioate:NADP+ oxidoreductase (deaminating) (rxn01991_c), EC 1.4.1.16
   H2O + NADP + meso-2,6-Diaminopimelate <=> L-2-Amino-6-oxopimelate + NADPH + NH3 + H+  (cytosol)
   Genes: buy:D8S85_12685

11. (S)-2,3,4,5-tetrahydropyridine-2,6-dicarboxylate:NAD(P)+ oxidoreductase (rxn27816_c), EC 1.3.1.26
   tetrahydrodipicolinate + NAD <=> Dihydrodipicolinate + NADH + H+  (cytosol)
   Genes: buy:D8S85_02810

12. (S)-2,3,4,5-tetrahydropyridine-2,6-dicarboxylate:NAD(P)+ oxidoreductase (rxn27815_c), EC 1.3.1.26
   NADP + tetrahydrodipicolinate <=> NADPH + H+ + Dihydrodipicolinate  (cytosol)
   Genes: buy:D8S85_02810